Cellular respiration > oxidative phosphorylation > ATP synthase complex > peripheral MF1 subcomplex > subunit delta_
Lactuca sativa, MapMan bin assignment (PLAZA 5.0)

Identifier: 2.4.6.2.5
Parent bin: Cellular respiration > oxidative phosphorylation > ATP synthase complex > peripheral MF1 subcomplex

Genes assigned to this bin (2):
- Lsat_1_v5_gn_4_38461
- Lsat_1_v5_gn_7_11940
